Organism: Thermostaphylospora chromogena. Proteins placed by automatic annotation (unreviewed entries).

Sub-pathway: (S)-dihydroorotate from bicarbonate
Step 1 of 3: carbamoyl-phosphate synthase (glutamine-hydrolyzing) (EC 6.3.5.5); glutaminase (EC 3.5.1.2). Genes: carA (SAMN04489764_3442, A0A1H1G965)
  hydrogencarbonate + L-glutamine + 2 ATP + H2O = carbamoyl phosphate + L-glutamate + 2 ADP + phosphate + 2 H(+) [RHEA:18633]
  L-glutamine + H2O = L-glutamate + NH4(+) [RHEA:15889]
Step 1 of 3: carbamoyl-phosphate synthase (glutamine-hydrolyzing) (EC 6.3.5.5); carbamoyl-phosphate synthase (ammonia) (EC 6.3.4.16). Genes: carB (SAMN04489764_3443, A0A1H1G8W4)
  hydrogencarbonate + L-glutamine + 2 ATP + H2O = carbamoyl phosphate + L-glutamate + 2 ADP + phosphate + 2 H(+) [RHEA:18633]
  hydrogencarbonate + NH4(+) + 2 ATP = carbamoyl phosphate + 2 ADP + phosphate + 2 H(+) [RHEA:18029]
Step 2 of 3: aspartate carbamoyltransferase (EC 2.1.3.2). Genes: pyrB (SAMN04489764_3440, A0A1H1G8N5)
  carbamoyl phosphate + L-aspartate = N-carbamoyl-L-aspartate + phosphate + H(+) [RHEA:20013]
Step 3 of 3: dihydroorotase (EC 3.5.2.3). Genes: pyrC (SAMN04489764_3441, A0A1H1G9K0)
  (S)-dihydroorotate + H2O = N-carbamoyl-L-aspartate + H(+) [RHEA:24296]

Sub-pathway: orotate from (S)-dihydroorotate (quinone route)
Step 1 of 1: dihydroorotate dehydrogenase (quinone) (EC 1.3.5.2). Genes: pyrD (SAMN04489764_1115, A0A1H1BTG2)
  (S)-dihydroorotate + a quinone = orotate + a quinol [RHEA:30187]

Sub-pathway: UMP from orotate
Step 1 of 2: orotate phosphoribosyltransferase (EC 2.4.2.10). Genes: pyrE (SAMN04489764_1833, A0A1H1D5H8)
  orotidine 5'-phosphate + diphosphate = orotate + 5-phospho-alpha-D-ribose 1-diphosphate [RHEA:10380]
Step 2 of 2: orotidine-5'-phosphate decarboxylase (EC 4.1.1.23). Genes: pyrF (SAMN04489764_3446, A0A1H1G911)
  orotidine 5'-phosphate + H(+) = UMP + CO2 [RHEA:11596]

Not placed at a step:
Member. Genes: pyrD (SAMN04489764_3445, A0A1H1G9A8)
  (S)-dihydroorotate + A = orotate + AH2 [RHEA:18073]

Pathway: UMP biosynthesis via de novo pathway (pyrimidine metabolism) in Thermostaphylospora chromogena.
